Glycine and Serine Metabolism in Streptosporangium amethystogenes NRRL B 2639
Subsystem of EMBL GEMs Streptosporangium amethystogenes NRRL B 2639, a genome-scale metabolic model of Streptosporangium amethystogenes NRRL B 2639. It holds 10 reactions and 16 genes.
The model file names no subsystems; reactions are grouped by the subsystem or pathway that their identifiers have in BiGG, VMH, KEGG or MetaCyc, so a group may be only a fragment of its pathway.

- NADP+ + D-Serine ⇌ 2-Aminomalonate semialdehyde + H+ + NADPH in the cytosol. D-serine dehydrogenase, encoded by WP_030924427.1.
- NADP+ + L-Serine ⇌ 2-Aminomalonate semialdehyde + H+ + NADPH in the cytosol. L-serine dehydrogenase (EC 1.1.1.276), encoded by WP_030911730.1 or WP_030924427.1.
- ATP + (R)-Glycerate → D-Glycerate 2-phosphate + ADP + H+ in the cytosol. Glycerate kinase (EC 2.7.1.31), encoded by WP_030910057.1.
- 3-Phospho-D-glycerate + NAD+ → 3-Phosphohydroxypyruvate + H+ + NADH in the cytosol. Phosphoglycerate dehydrogenase (EC 1.1.1.95), encoded by WP_030913649.1 or WP_051753500.1.
- 3-Phosphohydroxypyruvate + L-Glutamate → 2-Oxoglutarate + O-Phospho-L-serine in the cytosol. Phosphoserine transaminase (EC 2.6.1.52), encoded by WP_030923892.1.
- H2O + O-Phospho-L-serine → Phosphate + L-Serine in the cytosol. Phosphoserine phosphatase (L-serine) (EC 3.1.3.3), encoded by WP_030916797.1 or WP_030916949.1.
- L-Serine + 5,6,7,8-Tetrahydrofolate ⇌ Glycine + H2O + 5,10-Methylenetetrahydrofolate in the cytosol. Glycine hydroxymethyltransferase, reversible (EC 2.1.2.1), encoded by WP_030906575.1 or WP_030914603.1 or WP_030918379.1.
- Acetyl-CoA + Glycine ⇌ L-2-Amino-3-oxobutanoate + CoA in the cytosol. Glycine C-acetyltransferase (EC 2.3.1.37), encoded by WP_030922686.1.
- L-Serine → Ammonium + Pyruvate in the cytosol. L-serine deaminase (EC 4.3.1.19), encoded by WP_030906363.1 or WP_030910953.1 or WP_030921192.1.
- NAD+ + L-Threonine → L-2-Amino-3-oxobutanoate + H+ + NADH in the cytosol. L-threonine dehydrogenase (EC 1.1.1.103), encoded by WP_030922689.1.

Genes: WP_030924427.1, WP_030906575.1, WP_030914603.1, WP_030918379.1, WP_030922686.1, WP_030910057.1, WP_030911730.1, WP_030913649.1, WP_051753500.1, WP_030923892.1, WP_030916797.1, WP_030916949.1, WP_030906363.1, WP_030910953.1, WP_030921192.1, WP_030922689.1